Organism: Acetivibrio clariflavus DSM 19732. Proteins placed by automatic annotation (unreviewed entries).

Sub-pathway: UDP-alpha-D-glucuronate from UDP-alpha-D-glucose
Step 1 of 1: UDP-glucose 6-dehydrogenase (EC 1.1.1.22). Genes: Clocl_2817 (G8LSL4), Clocl_1015 (G8LX40)
  UDP-alpha-D-glucose + 2 NAD(+) + H2O = UDP-alpha-D-glucuronate + 2 NADH + 3 H(+) [RHEA:23596]

Pathway: UDP-alpha-D-glucuronate biosynthesis (nucleotide-sugar biosynthesis) in Acetivibrio clariflavus DSM 19732.
